Gut microbiome atlas model msp_0830: Nitrotoluene degradation
Organism: unclassified Rhodospirillaceae (metagenomic species pangenome msp_0830)
3 reactions.
The model file names no subsystems; reactions are grouped by the subsystem or pathway that their identifiers have in BiGG, VMH, KEGG or MetaCyc, so a group may be only a fragment of its pathway.

- 2 NADPH + 2 H+ + Trinitrotoluene => H2O + 2 NADP + 4-Hydroxylamino-2,6-dinitrotoluene in the cytosol. rxn07804 (EC 1.-.-.-), no gene assigned.
- 2 NADH + 2 H+ + Trinitrotoluene => H2O + 2 NAD + 4-Hydroxylamino-2,6-dinitrotoluene in the cytosol. rxn07807 (EC 1.-.-.-), no gene assigned.
- 2 NADH + 2 H+ + Trinitrotoluene <=> H2O + 2 NAD + 2-Hydroxylamino-4,6-dinitrotoluene in the cytosol. rxn07832 (EC 1.-.-.-), no gene assigned.